Pathway: Pyrimidine metabolism - Mesorhizobium australicum
KEGG pathway mam00240
Organism: Mesorhizobium australicum (Prokaryotes > Bacteria > Alphaproteobacteria > Mesorhizobium)
The steps and any description are KEGG's general ones. This genome's genes are matched to them by orthology.
Only part of this genome's gene assignments is listed here.
Class: Metabolism > Nucleotide metabolism

Pyrimidine degradation, uracil => beta-alanine, thymine => 3-aminoisobutanoate (module M00046, complete in this genome)
1. Uracil <=> 5,6-Dihydrouracil. 5,6-Dihydrouracil + NAD+ <=> Uracil + NADH + H+ (R00977, EC 1.3.1.1). Catalysed by dihydropyrimidine dehydrogenase (NAD+) subunit PreT: Mesau_03355; dihydropyrimidine dehydrogenase (NAD+) subunit PreA: Mesau_03357.
2. 5,6-Dihydrouracil <=> 3-Ureidopropionate. 5,6-Dihydrouracil + H2O <=> 3-Ureidopropionate (R02269, EC 3.5.2.2). Catalysed by dihydropyrimidinase: Mesau_03368.
3. 3-Ureidopropionate => beta-Alanine. 3-Ureidopropionate + H2O <=> beta-Alanine + CO2 + Ammonia (R00905, EC 3.5.1.6). Catalysed by beta-ureidopropionase / N-carbamoyl-L-amino-acid hydrolase: Mesau_03367, Mesau_04751.
4. New starting compound: Thymine <=> (R)-5,6-Dihydrothymine. (R)-5,6-Dihydrothymine + NAD+ <=> Thymine + NADH + H+ (R11026, EC 1.3.1.1). Catalysed by dihydropyrimidine dehydrogenase (NAD+) subunit PreT: Mesau_03355; dihydropyrimidine dehydrogenase (NAD+) subunit PreA: Mesau_03357.
5. (R)-5,6-Dihydrothymine <=> (R)-3-Ureidoisobutyrate. (R)-5,6-Dihydrothymine + H2O <=> (R)-3-Ureidoisobutyrate (R03055, EC 3.5.2.2). Catalysed by dihydropyrimidinase: Mesau_03368.
6. (R)-3-Ureidoisobutyrate => (R)-3-Amino-2-methylpropanoate. (R)-3-Ureidoisobutyrate + H2O <=> (R)-3-Amino-2-methylpropanoate + CO2 + Ammonia (R04666, EC 3.5.1.6). Catalysed by beta-ureidopropionase / N-carbamoyl-L-amino-acid hydrolase: Mesau_03367, Mesau_04751.

Pyrimidine ribonucleotide biosynthesis, UMP => UDP/UTP,CDP/CTP (module M00052, complete in this genome)
1. UMP <=> UDP. ATP + UMP <=> ADP + UDP (R00158, EC 2.7.4.22). Catalysed by uridylate kinase: Mesau_04022.
2. UDP <=> UTP. ATP + UDP <=> ADP + UTP (R00156, EC 2.7.4.6). Catalysed by nucleoside-diphosphate kinase: Mesau_04765.
3. UTP => CTP. ATP + UTP + Ammonia <=> ADP + Orthophosphate + CTP (R00571, EC 6.3.4.2). Catalysed by CTP synthase: Mesau_04053. Alternatively: ATP + UTP + L-Glutamine + H2O <=> ADP + Orthophosphate + CTP + L-Glutamate (R00573, EC 6.3.4.2). Catalysed by CTP synthase: Mesau_04053.
4. CTP <=> CDP. ATP + CDP <=> ADP + CTP (R00570, EC 2.7.4.6). Catalysed by nucleoside-diphosphate kinase: Mesau_04765.

De novo pyrimidine biosynthesis, glutamine (+ PRPP) => UMP (module M00051, partly present)
1. L-Glutamine => Carbamoyl phosphate. 2 ATP + L-Glutamine + HCO3- + H2O <=> 2 ADP + Orthophosphate + L-Glutamate + Carbamoyl phosphate (R00575, EC 6.3.5.5). Catalysed by carbamoyl-phosphate synthase large subunit: Mesau_02306; carbamoyl-phosphate synthase small subunit: Mesau_02324.
2. Carbamoyl phosphate => N-Carbamoyl-L-aspartate. Carbamoyl phosphate + L-Aspartate <=> Orthophosphate + N-Carbamoyl-L-aspartate (R01397, EC 2.1.3.2). Catalysed by aspartate carbamoyltransferase catalytic subunit: Mesau_03989.
3. N-Carbamoyl-L-aspartate <=> (S)-Dihydroorotate. (S)-Dihydroorotate + H2O <=> N-Carbamoyl-L-aspartate (R01993, EC 3.5.2.3). Catalysed by dihydroorotase: Mesau_00875, Mesau_03988, Mesau_04862.
4. (S)-Dihydroorotate <=> Orotate. (S)-Dihydroorotate + Quinone <=> Orotate + Hydroquinone (R01868, EC 1.3.5.2). Catalysed by dihydroorotate dehydrogenase: Mesau_05985.
5. Orotate + 5-Phospho-alpha-D-ribose 1-diphosphate <=> Orotidine 5'-phosphate. Orotidine 5'-phosphate + Diphosphate <=> Orotate + 5-Phospho-alpha-D-ribose 1-diphosphate (R01870, EC 2.4.2.10). Catalysed by orotate phosphoribosyltransferase: Mesau_04883.
6. Orotidine 5'-phosphate => UMP. Orotidine 5'-phosphate <=> UMP + CO2 (R00965, EC 4.1.1.23). Catalysed by orotidine-5'-phosphate decarboxylase: Mesau_00708.

Pyrimidine deoxyribonucleotide biosynthesis, UDP => dTTP (module M00938, partly present)
1. UDP => dUDP. dUDP + Thioredoxin disulfide + H2O <=> Thioredoxin + UDP (R02018, EC 1.17.4.1). Catalysed by ribonucleoside-diphosphate reductase alpha chain: Mesau_04362.
2. dUDP <=> dUTP. ATP + dUDP <=> ADP + dUTP (R02331, EC 2.7.4.6). Catalysed by nucleoside-diphosphate kinase: Mesau_04765.
3. dUTP => dUMP. dUTP + H2O <=> dUMP + Diphosphate (R02100, EC 3.6.1.23). Catalysed by dUTP diphosphatase: Mesau_00175.
4. dUMP => dTMP. dUMP + 5,10-Methylenetetrahydrofolate <=> Dihydrofolate + dTMP (R02101, EC 2.1.1.45). Catalysed by thymidylate synthase: Mesau_03480.
5. dTMP => dTDP. ATP + dTMP <=> ADP + dTDP (R02094, EC 2.7.4.9). Catalysed by dTMP kinase: Mesau_04145.
6. dTDP <=> dTTP. ATP + dTDP <=> ADP + dTTP (R02093, EC 2.7.4.6). Catalysed by nucleoside-diphosphate kinase: Mesau_04765.

Deoxyribonucleotide biosynthesis, ADP/GDP/CDP/UDP => dATP/dGTP/dCTP/dUTP (module M00053, partly present)
1. ADP => dADP. dADP + Thioredoxin disulfide + H2O <=> Thioredoxin + ADP (R02017, EC 1.17.4.1). Catalysed by ribonucleoside-diphosphate reductase alpha chain: Mesau_04362.
2. dADP => dATP. ATP + dADP <=> ADP + dATP (R01137, EC 2.7.4.6). Catalysed by nucleoside-diphosphate kinase: Mesau_04765.
3. New starting compound: GDP => dGDP. dGDP + Thioredoxin disulfide + H2O <=> GDP + Thioredoxin (R02019, EC 1.17.4.1). Catalysed by ribonucleoside-diphosphate reductase alpha chain: Mesau_04362.
4. dGDP => dGTP. ATP + dGDP <=> ADP + dGTP (R01857, EC 2.7.4.6). Catalysed by nucleoside-diphosphate kinase: Mesau_04765.
5. New starting compound: CDP => dCDP. dCDP + Thioredoxin disulfide + H2O <=> Thioredoxin + CDP (R02024, EC 1.17.4.1). Catalysed by ribonucleoside-diphosphate reductase alpha chain: Mesau_04362.
6. dCDP <=> dCTP. ATP + dCDP <=> ADP + dCTP (R02326, EC 2.7.4.6). Catalysed by nucleoside-diphosphate kinase: Mesau_04765.
7. New starting compound: UDP => dUDP. Reaction R02018 (Mesau_04362), as in step 1 of module M00938.
8. dUDP <=> dUTP. Reaction R02331 (Mesau_04765), as in step 2 of module M00938.

Further reactions
- Uracil => UMP. UMP + Diphosphate <=> Uracil + 5-Phospho-alpha-D-ribose 1-diphosphate (R00966, EC 2.4.2.9). Catalysed by uracil phosphoribosyltransferase: Mesau_01842.
- UMP => Uridine. UMP + H2O <=> Uridine + Orthophosphate (R00963, EC 3.1.3.5). Catalysed by 5'-nucleotidase: Mesau_00925, Mesau_05718; 5'/3'-nucleotidase: Mesau_01533, Mesau_03764; 5'-nucleotidase / UDP-sugar diphosphatase: Mesau_01947.
- Uracil <=> Pseudouridine 5'-phosphate. Uracil + D-Ribose 5-phosphate <=> Pseudouridine 5'-phosphate + H2O (R01055, EC 4.2.1.70). Catalysed by pseudouridylate synthase: Mesau_04440.
- dUMP => dUDP. ATP + dUMP <=> ADP + dUDP (R02098, EC 2.7.4.9). Catalysed by dTMP kinase: Mesau_04145.
- dUMP => Deoxyuridine. dUMP + H2O <=> Deoxyuridine + Orthophosphate (R02102, EC 3.1.3.5, 3.1.3.89). Catalysed by 5'-nucleotidase: Mesau_00925, Mesau_05718; 5'/3'-nucleotidase: Mesau_01533, Mesau_03764; 5'-nucleotidase: Mesau_04864; 5'-nucleotidase / UDP-sugar diphosphatase: Mesau_01947.
- Deoxyuridine => dUMP. ATP + Deoxyuridine <=> ADP + dUMP (R02099, EC 2.7.1.21). Catalysed by thymidine kinase: Mesau_02155.
- Deoxyuridine <=> Uracil. Deoxyuridine + Orthophosphate <=> Uracil + 2-Deoxy-D-ribose 1-phosphate (R02484, EC 2.4.2.4). Catalysed by thymidine phosphorylase: Mesau_01844.
- dTMP => Thymidine. dTMP + H2O <=> Thymidine + Orthophosphate (R01569, EC 3.1.3.5, 3.1.3.89). Catalysed by 5'-nucleotidase: Mesau_00925, Mesau_05718; 5'/3'-nucleotidase: Mesau_01533, Mesau_03764; 5'-nucleotidase: Mesau_04864; 5'-nucleotidase / UDP-sugar diphosphatase: Mesau_01947.
- Thymidine => dTMP. ATP + Thymidine <=> ADP + dTMP (R01567, EC 2.7.1.21). Catalysed by thymidine kinase: Mesau_02155.
- Thymidine <=> Thymine + 2-Deoxy-D-ribose 1-phosphate. Thymidine + Orthophosphate <=> Thymine + 2-Deoxy-D-ribose 1-phosphate (R01570, EC 2.4.2.4). Catalysed by thymidine phosphorylase: Mesau_01844.
- dTTP => dTMP. dTTP + H2O <=> dTMP + Diphosphate (R11323, EC 3.6.1.9, 3.6.1.-). Catalysed by nucleoside triphosphate diphosphatase: Mesau_04161; nucleoside triphosphate pyrophosphatase: Mesau_02394.
- UTP => UMP. UTP + H2O <=> UMP + Diphosphate (R00662, EC 3.6.1.9, 3.6.1.-). Catalysed by nucleoside triphosphate diphosphatase: Mesau_04161; nucleoside triphosphate pyrophosphatase: Mesau_02394.
- CTP => CMP. CTP + H2O <=> CMP + Diphosphate (R00515, EC 3.6.1.9, 3.6.1.-). Catalysed by nucleoside triphosphate diphosphatase: Mesau_04161; nucleoside triphosphate pyrophosphatase: Mesau_02394.
- Cytosine => Uracil. Cytosine + H2O <=> Uracil + Ammonia (R00974, EC 3.5.4.1). Catalysed by cytosine/creatinine deaminase: Mesau_00164, Mesau_02462, Mesau_03605.
- CMP => Cytidine. CMP + H2O <=> Cytidine + Orthophosphate (R00511, EC 3.1.3.5). Catalysed by 5'-nucleotidase: Mesau_00925, Mesau_05718; 5'/3'-nucleotidase: Mesau_01533, Mesau_03764; 5'-nucleotidase / UDP-sugar diphosphatase: Mesau_01947.
- CMP <=> CDP. ATP + CMP <=> ADP + CDP (R00512, EC 2.7.4.25). Catalysed by CMP/dCMP kinase: Mesau_00281.
- dCMP => Deoxycytidine. dCMP + H2O <=> Deoxycytidine + Orthophosphate (R01664, EC 3.1.3.5, 3.1.3.89). Catalysed by 5'-nucleotidase: Mesau_00925, Mesau_05718; 5'/3'-nucleotidase: Mesau_01533, Mesau_03764; 5'-nucleotidase: Mesau_04864; 5'-nucleotidase / UDP-sugar diphosphatase: Mesau_01947.
- dCMP <=> dCDP. ATP + dCMP <=> ADP + dCDP (R01665, EC 2.7.4.25). Catalysed by CMP/dCMP kinase: Mesau_00281.
- 2'-Deoxy-5-hydroxymethylcytidine-5'-diphosphate => 2'-Deoxy-5-hydroxymethylcytidine-5'-triphosphate. 2'-Deoxy-5-hydroxymethylcytidine-5'-diphosphate + ATP <=> 2'-Deoxy-5-hydroxymethylcytidine-5'-triphosphate + ADP (R00139, EC 2.7.4.6). Catalysed by nucleoside-diphosphate kinase: Mesau_04765.
- Deoxycytidine => Deoxyuridine. Deoxycytidine + H2O <=> Deoxyuridine + Ammonia (R02485, EC 3.5.4.5). Catalysed by cytidine deaminase: Mesau_01846.
- dCTP => dUTP. dCTP + H2O <=> dUTP + Ammonia (R02325, EC 3.5.4.13). Catalysed by dCTP deaminase: Mesau_00922, Mesau_05542, Mesau_06022.
- Cytidine => Uridine. Cytidine + H2O <=> Uridine + Ammonia (R01878, EC 3.5.4.5). Catalysed by cytidine deaminase: Mesau_01846.
- 5-Methylcytosine => Thymine. 5-Methylcytosine + H2O <=> Thymine + Ammonia (R01411, EC 3.5.4.1). Catalysed by cytosine/creatinine deaminase: Mesau_00164, Mesau_02462, Mesau_03605.
- 2',3'-Cyclic UMP => 3'-UMP. 2',3'-Cyclic UMP + H2O <=> 3'-UMP (R03538, EC 3.1.4.16). Catalysed by 2',3'-cyclic-nucleotide 2'-phosphodiesterase / 3'-nucleotidase: Mesau_04191; 2',3'-cyclic-nucleotide 2'-phosphodiesterase: Mesau_01290.
- 3'-UMP => Uridine. 3'-UMP + H2O <=> Uridine + Orthophosphate (R01877, EC 3.1.3.6). Catalysed by 2',3'-cyclic-nucleotide 2'-phosphodiesterase / 3'-nucleotidase: Mesau_04191; 5'/3'-nucleotidase: Mesau_01533, Mesau_03764.
- 2',3'-Cyclic CMP => 3'-CMP. 2',3'-Cyclic CMP + H2O <=> 3'-CMP (R03929, EC 3.1.4.16). Catalysed by 2',3'-cyclic-nucleotide 2'-phosphodiesterase / 3'-nucleotidase: Mesau_04191; 2',3'-cyclic-nucleotide 2'-phosphodiesterase: Mesau_01290.
- 3'-CMP => Cytidine. 3'-CMP + H2O <=> Cytidine + Orthophosphate (R02370, EC 3.1.3.6). Catalysed by 2',3'-cyclic-nucleotide 2'-phosphodiesterase / 3'-nucleotidase: Mesau_04191; 5'/3'-nucleotidase: Mesau_01533, Mesau_03764.

Modules complete in this genome
- Pyrimidine degradation, uracil => beta-alanine, thymine => 3-aminoisobutanoate (M00046)
- Pyrimidine ribonucleotide biosynthesis, UMP => UDP/UTP,CDP/CTP (M00052)
